Organism: Erythrobacter longus. Proteins placed by automatic annotation (unreviewed entries).

Member: dTDP-4-dehydrorhamnose 3,5-epimerase (EC 5.1.3.13). Genes: EH31_16875 (A0A074M5Q6)
  dTDP-4-dehydro-6-deoxy-alpha-D-glucose = dTDP-4-dehydro-beta-L-rhamnose [RHEA:16969]
Member: dTDP-4-dehydrorhamnose reductase (EC 1.1.1.133). Genes: EH31_16870 (A0A074M9Z4)
  dTDP-beta-L-rhamnose + NADP(+) = dTDP-4-dehydro-beta-L-rhamnose + NADPH + H(+) [RHEA:21796]

Pathway: dTDP-L-rhamnose biosynthesis (carbohydrate biosynthesis) in Erythrobacter longus.
